Organism: Haematobacter genomosp. 1. Proteins placed by automatic annotation (unreviewed entries).

Member: glycine hydroxymethyltransferase (EC 2.1.2.1); D-alanine 2-hydroxymethyltransferase (EC 2.1.2.7). Genes: glyA (CDV49_15045, A0A212A9F9)
  (6R)-5,10-methylene-5,6,7,8-tetrahydrofolate + glycine + H2O = (6S)-5,6,7,8-tetrahydrofolate + L-serine [RHEA:15481]
  (6R)-5,10-methylene-5,6,7,8-tetrahydrofolate + D-alanine + H2O = 2-methylserine + (6S)-5,6,7,8-tetrahydrofolate [RHEA:10064]
Member: methylenetetrahydrofolate reductase (NADH) (EC 1.5.1.54); methylenetetrahydrofolate reductase [NAD(P)H] (EC 1.5.1.20). Genes: metF (CDV49_14385, A0A212A953)
  (6S)-5-methyl-5,6,7,8-tetrahydrofolate + NAD(+) = (6R)-5,10-methylene-5,6,7,8-tetrahydrofolate + NADH + H(+) [RHEA:19821]
Member: formate--tetrahydrofolate ligase (EC 6.3.4.3). Genes: fhs (CDV49_16920, A0A212A7U4)
  (6S)-5,6,7,8-tetrahydrofolate + formate + ATP = (6R)-10-formyltetrahydrofolate + ADP + phosphate [RHEA:20221]
Member: methenyltetrahydrofolate cyclohydrolase (EC 3.5.4.9); methylenetetrahydrofolate dehydrogenase (NADP(+)) (EC 1.5.1.5). Genes: folD (CDV49_16910, A0A212A807)
  (6R)-5,10-methenyltetrahydrofolate + H2O = (6R)-10-formyltetrahydrofolate + H(+) [RHEA:23700]
  (6R)-5,10-methylene-5,6,7,8-tetrahydrofolate + NADP(+) = (6R)-5,10-methenyltetrahydrofolate + NADPH [RHEA:22812]

Pathway: tetrahydrofolate interconversion (one-carbon metabolism) in Haematobacter genomosp. 1.
